Organism: Hymenobacter metallilatus. Proteins placed by automatic annotation (unreviewed entries).

Sub-pathway: 1,4-dihydroxy-2-naphthoate from chorismate
Step 2 of 7: 2-succinyl-5-enolpyruvyl-6-hydroxy-3-cyclohexene-1-carboxylic-acid synthase (EC 2.2.1.9). Genes: menD (EI290_13140, A0A3R9NM84)
  isochorismate + 2-oxoglutarate + H(+) = 5-enolpyruvoyl-6-hydroxy-2-succinyl-cyclohex-3-ene-1-carboxylate + CO2 [RHEA:25593]
Step 6 of 7: 1,4-dihydroxy-2-naphthoyl-CoA synthase (EC 4.1.3.36). Genes: menB (EI290_13145, A0A3R9NG86)
  2-succinylbenzoyl-CoA + H(+) = 1,4-dihydroxy-2-naphthoyl-CoA + H2O [RHEA:26562]

Pathway: 1,4-dihydroxy-2-naphthoate biosynthesis (quinol/quinone metabolism) in Hymenobacter metallilatus.
